Gut microbiome atlas model msp_1873: Reactions with no subsystem (part 2 of 2)
Organism: unclassified Clostridiales 2 (metagenomic species pangenome msp_1873)
364 reactions.

181. Acyl-[acyl-carrier protein]:NADP+ oxidoreductase (A-specific) (rxn05995), EC 1.3.1.10, 1.3.1.39
   NADPH + H+ + trans-2,3-Dehydroacyl-[acyl-carrier protein] → NADP + Acyl-[acyl-carrier protein]  (cytosol)

182. NADH:ubiquinone oxidoreductase (rxn06108), EC 1.6.5.3
   NADH + H+ + Q → NAD + QH2  (cytosol)

183. rxn06285, EC 2.1.1.72
   S-Adenosyl-L-methionine + DNA adenine → S-Adenosyl-homocysteine + H+ + DNA 6-methylaminopurine  (cytosol)

184. tRNA-uridine uracilmutase (rxn06298), EC 5.4.99.12
   tRNA uridine → tRNA pseudouridine  (cytosol)

185. alpha-L-fucoside fucohydrolase (rxn06328), EC 3.2.1.51
   H2O + alpha-L-Fucoside → Alcohol + L-Fucose  (cytosol)

186. thiol-containing-reductant:hydroperoxide oxidoreductase (rxn12013), EC 1.11.1.15
   H2O + Alcohol + R-S-S-R → 2 RSH + ROOH  (cytosol)

187. thiol-containing-reductant:hydroperoxide oxidoreductase (rxn07199), EC 1.11.1.15
   2 RSH + ROOH ⇌ H2O + ROH + R-S-S-R  (cytosol)

188. ADP-D-ribosyl-[dinitrogen reductase] ADPribosylhydrolase (rxn06381), EC 3.2.2.24
   H2O + ADP-D-ribosyl-[dinitrogen reductase] ⇌ ADP-D-ribose + [Dinitrogen reductase]  (cytosol)

189. rxn06394, EC 3.2.1.18
   H2O + GM3 → Neu5Ac + LacCer  (cytosol)

190. tRNA-guanine:queuine tRNA-ribosyltransferase (rxn06485), EC 2.4.2.29
   Base Q + tRNA guanine → H+ + Guanine + tRNA queuine  (cytosol)

191. UDPglucose:poly(glycerol-phosphate) alpha-D-glucosyltransferase (rxn06565), EC 2.4.1.52
   UDP-glucose + (Glycerophosphate)n ⇌ UDP + alpha-D-Glucosylpoly(glycerol phosphate)  (cytosol)

192. S-(2-Hydroxyacyl)glutathione hydrolase (rxn06584), EC 3.1.2.6
   H2O + S-(2-Hydroxyacyl)glutathione → GSH + 2-Hydroxy carboxylate  (cytosol)

193. 2'-Deoxyribonucleoside triphosphate:oxydized-thioredoxin (rxn06648), EC 1.17.4.2
   Ribonucleoside triphosphate + trdrd → H2O + 2'-Deoxyribonucleoside triphosphate + trdox  (cytosol)

194. rxn06760, EC 3.2.1.18
   H2O + GD1a → Neu5Ac + GM1  (cytosol)

195. D-Galactosyl-N-acetyl-D-galactosaminyl-(N-acetylneuraminyl)-D- (rxn06751), EC 3.2.1.23
   H2O + GM1 → Galactose + GM2  (cytosol)

196. rxn06752, EC 3.2.1.18
   H2O + GM2 → Neu5Ac + GA2  (cytosol)

197. Formate acetyltransferase-glycine (rxn06768), EC 1.97.1.4
   S-Adenosyl-L-methionine + Dihydroflavodoxin + [Formate C-acetyltransferase]-glycine ⇌ L-Methionine + 5'-Deoxyadenosine + Flavodoxin semiquinone + [Formate C-acetyltransferase]-glycin-2-yl radical  (cytosol)

198. Cyanoglycoside glucohydrolase (rxn06823), EC 3.2.1.21
   H2O + Cyanoglycoside → D-Glucose + Cyanohydrin  (cytosol)

199. rxn06889, EC 1.1.1.1
   cis-3-Chloro-2-propene-1-ol → 2 H+ + cis-3-Chloroallyl aldehyde  (cytosol)

200. Formyl-L-methionyl peptide amidohydrolase (rxn06947), EC 3.5.1.88
   H2O + Formyl-L-methionyl peptide ⇌ Formate + H+ + Methionyl peptide  (cytosol)

201. rubredoxin:superoxide oxidoreductase (rxn06958), EC 1.15.1.2
   2 H+ + O2- + Reduced rubredoxin ⇌ H2O2 + Oxidized rubredoxin  (cytosol)

202. rxn07846, EC 4.6.1.-
   2 GTP ⇌ 2 PPi + cdiGMP  (cytosol)

203. 3-oxoacyl-[acyl-carrier-protein] reductase (n-C12:1) (rxn07987), EC 1.1.1.100
   NADPH + H+ + 3-oxo-cis-dodec-5-enoyl-[acyl-carrier protein] → NADP + (R)-3-hydroxy-cis-dodec-5-enoyl-[acyl-carrier protein]  (cytosol)

204. 3-oxoacyl-[acyl-carrier-protein] reductase (n-C14:1) (rxn07989), EC 1.1.1.100
   NADPH + H+ + 3-oxo-cis-myristol-7-eoyl-[acyl-carrier protein] → NADP + (R)-3-hydroxy-cis-myristol-7-eoyl-[acyl-carrier protein]  (cytosol)

205. 3-oxoacyl-[acyl-carrier-protein] reductase (n-C16:1) (rxn07991), EC 1.1.1.100
   NADPH + H+ + 3-oxo-cis-palm-9-eoyl-[acyl-carrier protein] → NADP + (R)-3-hydroxy-cis-palm-9-eoyl-[acyl-carrier protein]  (cytosol)

206. 3-oxoacyl-[acyl-carrier-protein] reductase (n-C18:0) (rxn07992), EC 1.1.1.100
   NADPH + H+ + 3-Oxooctadecanoyl-[acyl-carrier protein] → NADP + R-3-Hydroxyoctadecanoyl-acyl-carrierprotein-  (cytosol)

207. 3-oxoacyl-[acyl-carrier-protein] reductase (n-C18:1) (rxn07993), EC 1.1.1.100
   NADPH + H+ + 3-oxo-cis-vacc-11-enoyl-[acyl-carrier protein] → NADP + (R)-3-hydroxy-cis-vacc-11-enoyl-[acyl-carrier protein]  (cytosol)

208. 3-oxoacyl-[acyl-carrier-protein] reductase (n-C4:0) (rxn07994), EC 1.1.1.100
   NADPH + H+ + Acetoacetyl-ACP → NADP + (R)-3-Hydroxyacyl-[acyl-carrier protein]  (cytosol)

209. enoyl-[acyl-carrier-protein] reductase (NADH) (n-C12:1) (rxn08386), EC 1.3.1.9
   NADH + H+ + trans-3-cis-5-dodecenoyl-[acyl-carrier protein] → NAD + cis-dodec-5-enoyl-[acyl-carrier protein]  (cytosol)

210. enoyl-[acyl-carrier-protein] reductase (NADPH) (n-C12:1) (rxn08387), EC 1.3.1.10
   NADPH + H+ + trans-3-cis-5-dodecenoyl-[acyl-carrier protein] → NADP + cis-dodec-5-enoyl-[acyl-carrier protein]  (cytosol)

211. enoyl-[acyl-carrier-protein] reductase (NADH) (n-C14:1) (rxn08390), EC 1.3.1.9
   NADH + H+ + trans-3-cis-7-myristoleoyl-[acyl-carrier protein] → NAD + Tetradecenoyl-ACP  (cytosol)

212. 1-tetradec-7-enoyl-sn-glycerol 3-phosphate O-acyltransferase (n-C14:1) (rxn08085), EC 2.3.1.51
   Tetradecenoyl-ACP + 1-tetradec-7-enoyl-sn-glycerol 3-phosphate ⇌ ACP + 1,2-ditetradec-7-enoyl-sn-glycerol 3-phosphate  (cytosol)

213. 1-octadec-7-enoyl-sn-glycerol 3-phosphate O-acyltransferase (n-C18:1) (rxn08089), EC 2.3.1.51
   Octadecenoyl-ACP + 1-octadec-11-enoyl-sn-glycerol 3-phosphate ⇌ ACP + 1,2-dioctadec-11-enoyl-sn-glycerol 3-phosphate  (cytosol)

214. glycerol-3-phosphate acyltransferase (C14:1) (rxn08548), EC 2.3.1.15
   Glycerol-3-phosphate + Tetradecenoyl-ACP ⇌ ACP + 1-tetradec-7-enoyl-sn-glycerol 3-phosphate  (cytosol)

215. glycerol-3-phosphate acyltransferase (C18:1) (rxn08552), EC 2.3.1.15
   Glycerol-3-phosphate + Octadecenoyl-ACP ⇌ ACP + 1-octadec-11-enoyl-sn-glycerol 3-phosphate  (cytosol)

216. Lysophospholipase L1 (2-acylglycerophosphotidate, n-C18:1) (periplasm) (rxn08802), EC 3.1.1.5
   H2O + 1-octadec-11-enoyl-sn-glycerol 3-phosphate → H+ + Glycerol-3-phosphate + octadecenoate  (cytosol)

217. glycerol-3-phosphate acyltransferase (C12:0) (rxn08546), EC 2.3.1.15
   Glycerol-3-phosphate + Dodecanoyl-ACP → ACP + 1-dodecanoyl-sn-glycerol 3-phosphate  (cytosol)

218. 1-tetradecanoyl-sn-glycerol 3-phosphate O-acyltransferase (n-C12:0) (rxn08083), EC 2.3.1.51
   Dodecanoyl-ACP + 1-dodecanoyl-sn-glycerol 3-phosphate → ACP + 1,2-didodecanoyl-sn-glycerol 3-phosphate  (cytosol)

219. Phosphatidate phosphatase (n-C12:0) (rxn09062), EC 3.1.3.4
   H2O + 1,2-didodecanoyl-sn-glycerol 3-phosphate → Phosphate + H+ + 1,2-Diacyl-sn-glycerol didodecanoyl  (cytosol)

220. diacylglycerol kinase (n-C12:0) (rxn08294), EC 2.7.1.107
   ATP + 1,2-Diacyl-sn-glycerol didodecanoyl → ADP + 1,2-didodecanoyl-sn-glycerol 3-phosphate  (cytosol)

221. Lysophospholipase L1 (2-acylglycerophosphotidate, n-C12:0) (periplasm) (rxn08796), EC 3.1.1.5
   H2O + 1-dodecanoyl-sn-glycerol 3-phosphate → H+ + Glycerol-3-phosphate + ddca  (cytosol)

222. glycerol-3-phosphate acyltransferase (C14:0) (rxn08547), EC 2.3.1.15
   Glycerol-3-phosphate + Myristoyl-ACP → ACP + 1-tetradecanoyl-sn-glycerol 3-phosphate  (cytosol)

223. 1-tetradecanoyl-sn-glycerol 3-phosphate O-acyltransferase (n-C14:0) (rxn08084), EC 2.3.1.51
   Myristoyl-ACP + 1-tetradecanoyl-sn-glycerol 3-phosphate → ACP + 1,2-ditetradecanoyl-sn-glycerol 3-phosphate  (cytosol)

224. Phosphatidate phosphatase (n-C14:0) (rxn09063), EC 3.1.3.4
   H2O + 1,2-ditetradecanoyl-sn-glycerol 3-phosphate → Phosphate + H+ + 1,2-Diacyl-sn-glycerol ditetradecanoyl  (cytosol)

225. diacylglycerol kinase (n-C14:0) (rxn08295), EC 2.7.1.107
   ATP + 1,2-Diacyl-sn-glycerol ditetradecanoyl → ADP + 1,2-ditetradecanoyl-sn-glycerol 3-phosphate  (cytosol)

226. Lysophospholipase L1 (2-acylglycerophosphotidate, n-C14:0) (periplasm) (rxn08797), EC 3.1.1.5
   H2O + 1-tetradecanoyl-sn-glycerol 3-phosphate → H+ + Glycerol-3-phosphate + Myristic acid  (cytosol)

227. glycerol-3-phosphate acyltransferase (C16:0) (rxn08549), EC 2.3.1.15
   Glycerol-3-phosphate + Palmitoyl-ACP → ACP + 1-hexadecanoyl-sn-glycerol 3-phosphate  (cytosol)

228. 1-hexadecanoyl-sn-glycerol 3-phosphate O-acyltransferase (n-C16:0) (rxn08086), EC 2.3.1.51
   Palmitoyl-ACP + 1-hexadecanoyl-sn-glycerol 3-phosphate → ACP + 1,2-dihexadecanoyl-sn-glycerol 3-phosphate  (cytosol)

229. Phosphatidate phosphatase (n-C16:0) (rxn09065), EC 3.1.3.4
   H2O + 1,2-dihexadecanoyl-sn-glycerol 3-phosphate → Phosphate + H+ + 1,2-Diacyl-sn-glycerol dihexadecanoyl  (cytosol)

230. diacylglycerol kinase (n-C16:0) (rxn08297), EC 2.7.1.107
   ATP + 1,2-Diacyl-sn-glycerol dihexadecanoyl → ADP + 1,2-dihexadecanoyl-sn-glycerol 3-phosphate  (cytosol)

231. Lysophospholipase L1 (2-acylglycerophosphotidate, n-C16:0) (periplasm) (rxn08799), EC 3.1.1.5
   H2O + 1-hexadecanoyl-sn-glycerol 3-phosphate → H+ + Glycerol-3-phosphate + Palmitate  (cytosol)

232. glycerol-3-phosphate acyltransferase (C16:1) (rxn08550), EC 2.3.1.15
   Glycerol-3-phosphate + Hexadecenoyl-ACP → ACP + 1-hexadec-9-enoyl-sn-glycerol 3-phosphate  (cytosol)

233. 1-hexadec-7-enoyl-sn-glycerol 3-phosphate O-acyltransferase (n-C16:1) (rxn08087), EC 2.3.1.51
   Hexadecenoyl-ACP + 1-hexadec-9-enoyl-sn-glycerol 3-phosphate → ACP + 1,2-dihexadec-9-enoyl-sn-glycerol 3-phosphate  (cytosol)

234. Phosphatidate phosphatase (n-C16:1) (rxn09066), EC 3.1.3.4
   H2O + 1,2-dihexadec-9-enoyl-sn-glycerol 3-phosphate → Phosphate + H+ + 1,2-Diacyl-sn-glycerol dihexadec-9-enoyl  (cytosol)

235. diacylglycerol kinase (n-C16:1) (rxn08298), EC 2.7.1.107
   ATP + 1,2-Diacyl-sn-glycerol dihexadec-9-enoyl → ADP + 1,2-dihexadec-9-enoyl-sn-glycerol 3-phosphate  (cytosol)

236. Lysophospholipase L1 (2-acylglycerophosphotidate, n-C16:1) (periplasm) (rxn08800), EC 3.1.1.5
   H2O + 1-hexadec-9-enoyl-sn-glycerol 3-phosphate → H+ + Glycerol-3-phosphate + hexadecenoate  (cytosol)

237. glycerol-3-phosphate acyltransferase (C18:0) (rxn08551), EC 2.3.1.15
   Glycerol-3-phosphate + Octadecanoyl-ACP → ACP + 1-octadecanoyl-sn-glycerol 3-phosphate  (cytosol)

238. 1-octadecanoyl-sn-glycerol 3-phosphate O-acyltransferase (n-C18:0) (rxn08088), EC 2.3.1.51
   Octadecanoyl-ACP + 1-octadecanoyl-sn-glycerol 3-phosphate → ACP + 1,2-dioctadecanoyl-sn-glycerol 3-phosphate  (cytosol)

239. Phosphatidate phosphatase (n-C18:0) (rxn09067), EC 3.1.3.4
   H2O + 1,2-dioctadecanoyl-sn-glycerol 3-phosphate → Phosphate + H+ + 1,2-Diacyl-sn-glycerol dioctadecanoyl  (cytosol)

240. diacylglycerol kinase (n-C18:0) (rxn08299), EC 2.7.1.107
   ATP + 1,2-Diacyl-sn-glycerol dioctadecanoyl → ADP + 1,2-dioctadecanoyl-sn-glycerol 3-phosphate  (cytosol)

241. Lysophospholipase L1 (2-acylglycerophosphotidate, n-C18:0) (periplasm) (rxn08801), EC 3.1.1.5
   H2O + 1-octadecanoyl-sn-glycerol 3-phosphate → H+ + Glycerol-3-phosphate + ocdca  (cytosol)

242. palmitoyl-glycerol-3-phosphate O-acyltransferase (rxn10202), EC 2.3.1.15
   Glycerol-3-phosphate + Palmitoyl-CoA → CoA + 1-hexadecanoyl-sn-glycerol 3-phosphate  (cytosol)

243. palmitoyl-1-acylglycerol-3-phosphate O-acyltransferase (rxn10211), EC 2.3.1.51
   Palmitoyl-CoA + 1-hexadecanoyl-sn-glycerol 3-phosphate → CoA + 1,2-dihexadecanoyl-sn-glycerol 3-phosphate  (cytosol)

244. myristoyl-glycerol-3-phosphate O-acyltransferase (rxn10203), EC 2.3.1.15
   Glycerol-3-phosphate + Myristoyl-CoA → CoA + 1-tetradecanoyl-sn-glycerol 3-phosphate  (cytosol)

245. myristoyl-1-acylglycerol-3-phosphate O-acyltransferase (rxn10212), EC 2.3.1.51
   Myristoyl-CoA + 1-tetradecanoyl-sn-glycerol 3-phosphate → CoA + 1,2-ditetradecanoyl-sn-glycerol 3-phosphate  (cytosol)

246. fatty-acid-CoA ligase (octadecanoate transport via vectoral Co-A coupling) (rxn08454), EC 6.2.1.3
   ATP + CoA + H+ + ocdca → PPi + AMP + strcoa  (cytosol)

247. stearoyl-1-acylglycerol-3-phosphate O-acyltransferase (rxn10213), EC 2.3.1.51
   strcoa + 1-octadecanoyl-sn-glycerol 3-phosphate → CoA + 1,2-dioctadecanoyl-sn-glycerol 3-phosphate  (cytosol)

248. fatty-acid-CoA ligase (hexadecenoate transport via vectoral Co-A coupling) (rxn08453), EC 6.2.1.3
   ATP + CoA + H+ + hexadecenoate → PPi + AMP + Hexadecenoyl-CoA  (cytosol)

249. fatty-acid-CoA ligase (dodecanoate transport via vectoral Co-A coupling) (rxn08449), EC 6.2.1.3
   ATP + CoA + H+ + ddca → PPi + AMP + Lauroyl-CoA  (cytosol)

250. fatty-acid-CoA ligase (octadecenoate transport via vectoral Co-A coupling) (rxn08455), EC 6.2.1.3
   ATP + CoA + H+ + octadecenoate → PPi + AMP + Octadecenoyl-CoA  (cytosol)

251. Lysophospholipase L1 (2-acylglycerophosphotidate, n-C14:1) (periplasm) (rxn08798), EC 3.1.1.5
   H2O + 1-tetradec-7-enoyl-sn-glycerol 3-phosphate → H+ + Glycerol-3-phosphate + tetradecenoate  (cytosol)

252. fatty-acid-CoA ligase (tetradecenoate transport via vectoral Co-A coupling) (rxn08451), EC 6.2.1.3
   ATP + CoA + H+ + tetradecenoate → PPi + AMP + Tetradecenoyl-CoA  (cytosol)

253. Phosphatidate phosphatase (n-C18:1) (rxn09068), EC 3.1.3.4
   H2O + 1,2-dioctadec-11-enoyl-sn-glycerol 3-phosphate → Phosphate + H+ + 1,2-Diacyl-sn-glycerol dioctadec-11-enoyl  (cytosol)

254. diacylglycerol kinase (n-C18:1) (rxn08300), EC 2.7.1.107
   ATP + 1,2-Diacyl-sn-glycerol dioctadec-11-enoyl → ADP + 1,2-dioctadec-11-enoyl-sn-glycerol 3-phosphate  (cytosol)

255. Phosphatidate phosphatase (n-C14:1) (rxn09064), EC 3.1.3.4
   H2O + 1,2-ditetradec-7-enoyl-sn-glycerol 3-phosphate → Phosphate + H+ + 1,2-Diacyl-sn-glycerol ditetradec-7-enoyl  (cytosol)

256. diacylglycerol kinase (n-C14:1) (rxn08296), EC 2.7.1.107
   ATP + 1,2-Diacyl-sn-glycerol ditetradec-7-enoyl → ADP + 1,2-ditetradec-7-enoyl-sn-glycerol 3-phosphate  (cytosol)

257. enoyl-[acyl-carrier-protein] reductase (NADPH) (n-C14:1) (rxn08391), EC 1.3.1.10
   NADPH + H+ + trans-3-cis-7-myristoleoyl-[acyl-carrier protein] → NADP + Tetradecenoyl-ACP  (cytosol)

258. enoyl-[acyl-carrier-protein] reductase (NADH) (n-C16:1) (rxn08394), EC 1.3.1.9
   NADH + H+ + trans-3-cis-9-palmitoleoyl-[acyl-carrier protein] → NAD + Hexadecenoyl-ACP  (cytosol)

259. enoyl-[acyl-carrier-protein] reductase (NADPH) (n-C16:1) (rxn08395), EC 1.3.1.10
   NADPH + H+ + trans-3-cis-9-palmitoleoyl-[acyl-carrier protein] → NADP + Hexadecenoyl-ACP  (cytosol)

260. enoyl-[acyl-carrier-protein] reductase (NADH) (n-C18:0) (rxn08396), EC 1.3.1.9
   NADH + H+ + trans-octadec-2-enoyl-[acyl-carrier protein] → NAD + Octadecanoyl-ACP  (cytosol)

261. enoyl-[acyl-carrier-protein] reductase (NADPH) (n-C18:0) (rxn08397), EC 1.3.1.10
   NADPH + H+ + trans-octadec-2-enoyl-[acyl-carrier protein] → NADP + Octadecanoyl-ACP  (cytosol)

262. enoyl-[acyl-carrier-protein] reductase (NADH) (n-C18:1) (rxn08398), EC 1.3.1.9
   NADH + H+ + trans-3-cis-11-vacceoyl-[acyl-carrier protein] → NAD + Octadecenoyl-ACP  (cytosol)

263. enoyl-[acyl-carrier-protein] reductase (NADPH) (n-C18:1) (rxn08399), EC 1.3.1.10
   NADPH + H+ + trans-3-cis-11-vacceoyl-[acyl-carrier protein] → NADP + Octadecenoyl-ACP  (cytosol)

264. fatty-acid-CoA ligase (decanoate transport via vectoral Co-A coupling) (rxn08448), EC 6.2.1.3
   ATP + CoA + H+ + Decanoate → PPi + AMP + Decanoyl-CoA  (cytosol)

265. fatty-acid-CoA ligase (hexanoate transport via vectoral Co-A coupling) (rxn08456), EC 6.2.1.3
   ATP + CoA + H+ + Hexanoate → PPi + AMP + Hexanoyl-CoA  (cytosol)

266. fatty-acid-CoA ligase (octanoate transport via vectoral Co-A coupling) (rxn08457), EC 6.2.1.3
   ATP + CoA + H+ + octanoate → PPi + AMP + Octanoyl-CoA  (cytosol)

267. Lysophospholipase L1 (2-acylglycerophosphoethanolamine, n-C12:0) (periplasm) (rxn08803), EC 3.1.1.5
   H2O + 1-Acyl-sn-glycero-3-phosphoethanolamine dodecanoyl → H+ + Glycerophosphoethanolamine + ddca  (cytosol)

268. Lysophospholipase L1 (2-acylglycerophosphoethanolamine, n-C14:0) (periplasm) (rxn08804), EC 3.1.1.5
   H2O + 1-Acyl-sn-glycero-3-phosphoethanolamine tetradecanoyl → H+ + Glycerophosphoethanolamine + Myristic acid  (cytosol)

269. Lysophospholipase L1 (2-acylglycerophosphoethanolamine, n-C14:1) (periplasm) (rxn08805), EC 3.1.1.5
   H2O + 1-Acyl-sn-glycero-3-phosphoethanolamine tetradec-7-enoyl → H+ + Glycerophosphoethanolamine + tetradecenoate  (cytosol)

270. Lysophospholipase L1 (2-acylglycerophosphoethanolamine, n-C16:0) (periplasm) (rxn08806), EC 3.1.1.5
   H2O + 1-Acyl-sn-glycero-3-phosphoethanolamine hexadecanoyl → H+ + Palmitate + Glycerophosphoethanolamine  (cytosol)

271. Lysophospholipase L1 (2-acylglycerophosphoethanolamine, n-C16:1) (periplasm) (rxn08807), EC 3.1.1.5
   H2O + 1-Acyl-sn-glycero-3-phosphoethanolamine hexadec-9-enoyl → H+ + Glycerophosphoethanolamine + hexadecenoate  (cytosol)

272. Lysophospholipase L1 (2-acylglycerophosphoethanolamine, n-C18:0) (periplasm) (rxn08808), EC 3.1.1.5
   H2O + H+ + L-2-Lysophosphatidylethanolamine → Glycerophosphoethanolamine + ocdca  (cytosol)

273. Lysophospholipase L1 (2-acylglycerophosphoethanolamine, n-C18:1) (periplasm) (rxn08809), EC 3.1.1.5
   H2O + L-2-Lysophosphatidylethanolamine → H+ + Glycerophosphoethanolamine + octadecenoate  (cytosol)

274. Lysophospholipase L1 (2-acylglycerophosphoglycerol, n-C12:0) (periplasm) (rxn08810), EC 3.1.1.5
   H2O + 1-Acyl-sn-glycero-3-phosphoglycerol dodecanoyl → H+ + ddca + Glycerophosphoglycerol  (cytosol)

275. Lysophospholipase L1 (2-acylglycerophosphoglycerol, n-C14:0) (periplasm) (rxn08811), EC 3.1.1.5
   H2O + 1-Acyl-sn-glycero-3-phosphoglycerol tetradecanoyl → H+ + Glycerophosphoglycerol + Myristic acid  (cytosol)

276. Lysophospholipase L1 (2-acylglycerophosphoglycerol, n-C14:1) (periplasm) (rxn08812), EC 3.1.1.5
   H2O + 1-Acyl-sn-glycero-3-phosphoglycerol tetradec-7-enoyl → H+ + Glycerophosphoglycerol + tetradecenoate  (cytosol)

277. Lysophospholipase L1 (2-acylglycerophosphoglycerol, n-C16:0) (periplasm) (rxn08813), EC 3.1.1.5
   H2O + 1-Acyl-sn-glycero-3-phosphoglycerol hexadecanoyl → H+ + Palmitate + Glycerophosphoglycerol  (cytosol)

278. Lysophospholipase L1 (2-acylglycerophosphoglycerol, n-C16:1) (periplasm) (rxn08814), EC 3.1.1.5
   H2O + 1-Acyl-sn-glycero-3-phosphoglycerol hexadec-9-enoyl → H+ + Glycerophosphoglycerol + hexadecenoate  (cytosol)

279. Lysophospholipase L1 (2-acylglycerophosphoglycerol, n-C18:0) (periplasm) (rxn08815), EC 3.1.1.5
   H2O + 1-Acyl-sn-glycero-3-phosphoglycerol octadecanoyl → H+ + ocdca + Glycerophosphoglycerol  (cytosol)

280. Lysophospholipase L1 (2-acylglycerophosphoglycerol, n-C18:1) (periplasm) (rxn08816), EC 3.1.1.5
   H2O + 1-Acyl-sn-glycero-3-phosphoglycerol octadec-11-enoyl → H+ + Glycerophosphoglycerol + octadecenoate  (cytosol)

281. Lysophospholipase L2 (2-acylglycerophosphotidate, n-C12:0) (rxn08817), EC 3.1.1.5
   H2O + 2-dodecanoyl-sn-glycerol 3-phosphate → H+ + Glycerol-3-phosphate + ddca  (cytosol)

282. Lysophospholipase L2 (2-acylglycerophosphotidate, n-C14:0) (rxn08818), EC 3.1.1.5
   H2O + 2-tetradecanoyl-sn-glycerol 3-phosphate → H+ + Glycerol-3-phosphate + Myristic acid  (cytosol)

283. Lysophospholipase L2 (2-acylglycerophosphotidate, n-C14:1) (rxn08819), EC 3.1.1.5
   H2O + 2-tetradec-7-enoyl-sn-glycerol 3-phosphate → H+ + Glycerol-3-phosphate + tetradecenoate  (cytosol)

284. Lysophospholipase L2 (2-acylglycerophosphotidate, n-C16:0) (rxn08820), EC 3.1.1.5
   H2O + 2-hexadecanoyl-sn-glycerol 3-phosphate → H+ + Glycerol-3-phosphate + Palmitate  (cytosol)

285. Lysophospholipase L2 (2-acylglycerophosphotidate, n-C16:1) (rxn08821), EC 3.1.1.5
   H2O + 2-hexadec-9-enoyl-sn-glycerol 3-phosphate → H+ + Glycerol-3-phosphate + hexadecenoate  (cytosol)

286. Lysophospholipase L2 (2-acylglycerophosphotidate, n-C18:0) (rxn08822), EC 3.1.1.5
   H2O + 2-octadecanoyl-sn-glycerol 3-phosphate → H+ + Glycerol-3-phosphate + ocdca  (cytosol)

287. Lysophospholipase L2 (2-acylglycerophosphotidate, n-C18:1) (rxn08823), EC 3.1.1.5
   H2O + 2-octadec-11-enoyl-sn-glycerol 3-phosphate → H+ + Glycerol-3-phosphate + octadecenoate  (cytosol)

288. Lysophospholipase L2 (2-acylglycerophosphoethanolamine, n-C12:0) (rxn08838), EC 3.1.1.5
   H2O + 2-Acyl-sn-glycero-3-phosphoethanolamine dodecanoyl → H+ + Glycerophosphoethanolamine + ddca  (cytosol)

289. Lysophospholipase L2 (2-acylglycerophosphoethanolamine, n-C14:0) (rxn08839), EC 3.1.1.5
   H2O + 2-Acyl-sn-glycero-3-phosphoethanolamine tetradecanoyl → H+ + Glycerophosphoethanolamine + Myristic acid  (cytosol)

290. Lysophospholipase L2 (2-acylglycerophosphoethanolamine, n-C14:1) (rxn08840), EC 3.1.1.5
   H2O + 2-Acyl-sn-glycero-3-phosphoethanolamine tetradec-7-enoyl → H+ + Glycerophosphoethanolamine + tetradecenoate  (cytosol)

291. Lysophospholipase L2 (2-acylglycerophosphoethanolamine, n-C16:0) (rxn08841), EC 3.1.1.5
   H2O + 2-Acyl-sn-glycero-3-phosphoethanolamine (n-C16:0) → H+ + Palmitate + Glycerophosphoethanolamine  (cytosol)

292. Lysophospholipase L2 (2-acylglycerophosphoethanolamine, n-C16:1) (rxn08842), EC 3.1.1.5
   H2O + 2-Acyl-sn-glycero-3-phosphoethanolamine hexadec-9-enoyl → H+ + Glycerophosphoethanolamine + hexadecenoate  (cytosol)

293. Lysophospholipase L2 (2-acylglycerophosphoethanolamine, n-C18:0) (rxn08843), EC 3.1.1.5
   H2O + 2-Acyl-sn-glycero-3-phosphoethanolamine (n-C18:0) → H+ + Glycerophosphoethanolamine + ocdca  (cytosol)

294. Lysophospholipase L2 (2-acylglycerophosphoethanolamine, n-C18:1) (rxn08844), EC 3.1.1.5
   H2O + 2-Acyl-sn-glycero-3-phosphoethanolamine octadec-11-enoyl → H+ + Glycerophosphoethanolamine + octadecenoate  (cytosol)

295. Lysophospholipase L2 (2-acylglycerophosphoglycerol, n-C12:0) (rxn08845), EC 3.1.1.5
   H2O + 2-Acyl-sn-glycero-3-phosphoglycerol dodecanoyl → H+ + ddca + Glycerophosphoglycerol  (cytosol)

296. Lysophospholipase L2 (2-acylglycerophosphoglycerol, n-C14:0) (rxn08846), EC 3.1.1.5
   H2O + 2-Acyl-sn-glycero-3-phosphoglycerol tetradecanoyl → H+ + Glycerophosphoglycerol + Myristic acid  (cytosol)

297. Lysophospholipase L2 (2-acylglycerophosphoglycerol, n-C14:1) (rxn08847), EC 3.1.1.5
   H2O + 2-Acyl-sn-glycero-3-phosphoglycerol tetradec-7-enoyl → H+ + Glycerophosphoglycerol + tetradecenoate  (cytosol)

298. Lysophospholipase L2 (2-acylglycerophosphoglycerol, n-C16:0) (rxn08848), EC 3.1.1.5
   H2O + 2-Acyl-sn-glycero-3-phosphoglycerol hexadecanoyl → H+ + Palmitate + Glycerophosphoglycerol  (cytosol)

299. Lysophospholipase L2 (2-acylglycerophosphoglycerol, n-C16:1) (rxn08849), EC 3.1.1.5
   H2O + 2-Acyl-sn-glycero-3-phosphoglycerol hexadec-9-enoyl → H+ + Glycerophosphoglycerol + hexadecenoate  (cytosol)

300. Lysophospholipase L2 (2-acylglycerophosphoglycerol, n-C18:0) (rxn08850), EC 3.1.1.5
   H2O + 2-Acyl-sn-glycero-3-phosphoglycerol octadecanoyl → H+ + ocdca + Glycerophosphoglycerol  (cytosol)

301. Lysophospholipase L2 (2-acylglycerophosphoglycerol, n-C18:1) (rxn08851), EC 3.1.1.5
   H2O + 2-Acyl-sn-glycero-3-phosphoglycerol octadec-11-enoyl → H+ + Glycerophosphoglycerol + octadecenoate  (cytosol)

302. Lysyl-tRNA synthetase (rxn08857), EC 6.1.1.6
   ATP + L-Lysine + H+ + tRNA(Lys) → PPi + AMP + L-Lysine-tRNA (Lys)  (cytosol)

303. murein L,D-carboxypeptidase (murein5px4p) (periplasm) (rxn08926), EC 3.4.17.13
   H2O + two disacharide linked murein units, pentapeptide crosslinked tetrapeptide (A2pm->D-ala) (middle of chain) ⇌ Ala-Ala + two disacharide linked murein units, tripeptide crosslinked tetrapeptide (A2pm->D-ala) (middle of chain)  (cytosol)

304. murein L,D-carboxypeptidase (murein5p5p) (periplasm) (rxn08928), EC 3.4.17.13
   H2O + two linked disacharide pentapeptide murein units (uncrosslinked, middle of chain) ⇌ Ala-Ala + two linked disacharide pentapeptide and tripeptide murein units (uncrosslinked, middle of chain)  (cytosol)

305. murein L,D-carboxypeptidase (murein5px3p) (periplasm) (rxn08930), EC 3.4.17.13
   H2O + two disacharide linked murein units, pentapeptide corsslinked tripeptide (A2pm->A2pm) (middle of chain) ⇌ Ala-Ala + two disacharide linked murein units, tripeptide crosslinked tripeptide (A2pm->A2pm) (middle of chain)  (cytosol)

306. 5'-nucleotidase (dIMP) (rxn09010), EC 3.1.3.5
   H2O + dIMP → Phosphate + H+ + Deoxyinosine  (cytosol)

307. Nucleoside triphosphate tripolyhydrolase (rxn09016), EC 3.1.5.1
   H2O + GTP → H+ + Guanosine + Triphosphate  (cytosol)

308. UDP-N-acetyl-D-glucosamine pyrophosphohydrolase (periplasm) (rxn09341), EC 3.6.1.45
   H2O + UDP-N-acetylglucosamine → UMP + N-Acetyl-D-glucosamine1-phosphate  (cytosol)

309. UDPgalactose pyrophosphohydrolase (rxn09348), EC 3.6.1.45
   H2O + UDP-galactose → UMP + D-Galactose 1-phosphate  (cytosol)

310. UDP-D-glucuronate pyrophosphohydrolase (periplasm) (rxn09355), EC 3.6.1.45
   H2O + UDPglucuronate → UMP + D-Glucuronate 1-phosphate  (cytosol)

311. 1,4-alpha-glucan branching enzyme (rxn09399), EC 2.4.1.18
   Amylose ⇌ Glycogen  (cytosol)

312. cpd00155 phosphorylase (rxn05740), EC 2.4.1.1
   Phosphate + H+ + Glycogen ⇌ Glucose-1-phosphate + glycogen(n-1)  (cytosol)

313. glycogen phosphorylase (rxn10363), EC 2.4.1.1
   Phosphate + H+ + branching glycogen ⇌ Glucose-1-phosphate + glycogen(n-1)branch  (cytosol)

314. glycogen synthase (UDPGlc) (rxn09398), EC 2.4.1.11
   UDP-glucose + glycogen(n-1) ⇌ UDP + Glycogen  (cytosol)

315. 1,4-alpha-glucan branching enzyme (glycogen -> bglycogen) (rxn08605), EC 2.4.1.18
   Glycogen ⇌ branching glycogen  (cytosol)

316. fatty-acid--CoA ligase (n-C26:0), peroxisomal (rxn09445), EC 6.2.1.3
   ATP + CoA + H+ + hexacosanoate → PPi + AMP + Hexacosanoyl-CoA  (cytosol)

317. fatty-acid--CoA ligase (n-C24:0), peroxisomal (rxn09446), EC 6.2.1.3
   ATP + CoA + H+ + tetracosanoate → PPi + AMP + Lignoceroyl-CoA  (cytosol)

318. fatty-acid--CoA ligase (octadecynoate) (rxn09447), EC 6.2.1.3
   ATP + CoA + H+ + octadecynoate → PPi + AMP + Octadecynoyl-CoA  (cytosol)

319. 4-amino-5-hydroxymethyl-2-methylpyrimidine synthetase (rxn09633)
   AIR → Phosphate + Glycolaldehyde + Toxopyrimidine  (cytosol)

320. alpha-amylase (rxn09952), EC 3.2.1.1
   Starch ⇌ Dextrin  (cytosol)

321. alpha-N-arabinofuranosidase (rxn09988), EC 3.2.1.55
   2 H2O + Arabinan ⇌ 3 L-Arabinose  (cytosol)

322. xylan 1,4-beta-xylosidase (rxn09995), EC 3.2.1.37
   H2O + 1,4-beta-D-Xylan ⇌ Xylose  (cytosol)

323. fatty-acid--CoA ligase (Iso-C16:1) (rxn10019), EC 6.2.1.3
   ATP + CoA + Fatty acid (Iso-C16:1) → PPi + AMP + Iso-C16:1 CoA  (cytosol)

324. fatty-acid--CoA ligase (anteiso-C17:1) (rxn10020), EC 6.2.1.3
   ATP + CoA + Fatty acid (Anteiso-C17:1) → PPi + AMP + Anteiso-C17:1 CoA  (cytosol)

325. fatty-acid--CoA ligase (Iso-C17:1) (rxn10021), EC 6.2.1.3
   ATP + CoA + Fatty acid (Iso-C17:1) → PPi + AMP + Iso-C17:1 CoA  (cytosol)

326. dCMP deaminase (CMP) (rxn10054), EC 3.5.4.12
   H2O + CMP + H+ → NH3 + UMP  (cytosol)

327. NAD kinase (dTTP) (rxn10060), EC 2.7.1.23
   NAD + TTP → NADP + dTDP  (cytosol)

328. Phosphatidylglycerol phosphate phosphatase (Ecoli) (rxn10107), EC 3.1.3.27
   H2O + Phosphatidylglycerophosphate → Phosphate + H+ + Phospatidylglycerol (Ecoli)  (cytosol)

329. CDP-glycerol:poly(glycerophosphate) glycerophosphotransferase (rxn10192), EC 2.7.8.12
   45 CDPglycerol + N-Acetyl-beta-D-mannosaminyl-1,4-N-acetyl-D- glucosaminyldiphosphoundecaprenol → 45 CMP + Prenol-45n teichoic acid  (cytosol)

330. Poly(glycerol-phosphate) alpha-glucosyltransferase (rxn10193), EC 2.4.1.52
   45 UDP-glucose + Prenol-45n teichoic acid → 45 UDP + Prenol-45n teichoic acid-glucose substituted  (cytosol)

331. Teichoic acid (unsubstituted) export (rxn10194), EC 3.6.3.40
   Prenol-45n teichoic acid + Peptidoglycan polymer (n-1 subunits) → Undecaprenylphosphate + glycerol teichoic acid (n=45), linked, unsubstituted  (cytosol)

332. Teichoic acid (D-alanine substituted) export (rxn10196), EC 3.6.3.40
   Prenol-45n teichoic acid-alanine substituted + Peptidoglycan polymer (n-1 subunits) → Undecaprenylphosphate + glycerol teichoic acid (n=45), linked, D-ala substituted  (cytosol)

333. palmitoyl-lipoteichoic acid synthesis (n=24), linked, unsubstituted (rxn10289), EC 2.7.8.12
   24 CDPglycerol + Diglucosyl-1,2 dipalmitoylglycerol → 24 CMP + Palmitoyllipoteichoic acid (n=24), linked, unsubstituted  (cytosol)

334. palmitoyl-lipoteichoic acid synthesis (n=24), linked, glucose substituted (rxn10298), EC 2.4.1.52
   24 UDP-glucose + Palmitoyllipoteichoic acid (n=24), linked, unsubstituted → 24 UDP + Palmitoyllipoteichoic acid (n=24), linked, glucose substituted  (cytosol)

335. myristoyl-lipoteichoic acid synthesis (n=24), linked, unsubstituted (rxn10290), EC 2.7.8.12
   24 CDPglycerol + Diglucosyl-1,2 dimyristoylglycerol → 24 CMP + Myristoyllipoteichoic acid (n=24), linked, unsubstituted  (cytosol)

336. myristoyl-lipoteichoic acid synthesis (n=24), linked, glucose substituted (rxn10299), EC 2.4.1.52
   24 UDP-glucose + Myristoyllipoteichoic acid (n=24), linked, unsubstituted → 24 UDP + Myristoyllipoteichoic acid (n=24), linked, glucose substituted  (cytosol)

337. stearoyl-lipoteichoic acid synthesis (n=24), linked, unsubstituted (rxn10291), EC 2.7.8.12
   24 CDPglycerol + Diglucosyl-1,2 distearoylglycerol → 24 CMP + Stearoyllipoteichoic acid (n=24), linked, unsubstituted  (cytosol)

338. stearoyl-lipoteichoic acid synthesis (n=24), linked, glucose substituted (rxn10300), EC 2.4.1.52
   24 UDP-glucose + Stearoyllipoteichoic acid (n=24), linked, unsubstituted → 24 UDP + Stearoyllipoteichoic acid (n=24), linked, glucose substituted  (cytosol)

339. isoheptadecanoyl-lipoteichoic acid synthesis (n=24), linked, unsubstituted (rxn10292), EC 2.7.8.12
   24 CDPglycerol + Diglucosyl-1,2 diisoheptadecanoylglycerol → 24 CMP + Isoheptadecanoyllipoteichoic acid (n=24), linked, unsubstituted  (cytosol)

340. isoheptadecanoyl-lipoteichoic acid synthesis (n=24), linked, glucose substituted (rxn10301), EC 2.4.1.52
   24 UDP-glucose + Isoheptadecanoyllipoteichoic acid (n=24), linked, unsubstituted → 24 UDP + Isoheptadecanoyllipoteichoic acid (n=24), linked, glucose substituted  (cytosol)

341. anteisoheptadecanoyl-lipoteichoic acid synthesis (n=24), linked, unsubstituted (rxn10293), EC 2.7.8.12
   24 CDPglycerol + Diglucosyl-1,2 dianteisoheptadecanoylglycerol → 24 CMP + Anteisoheptadecanoyllipoteichoic acid (n=24), linked, unsubstituted  (cytosol)

342. anteisoheptadecanoyl-lipoteichoic acid synthesis (n=24), linked, glucose substituted (rxn10302), EC 2.4.1.52
   24 UDP-glucose + Anteisoheptadecanoyllipoteichoic acid (n=24), linked, unsubstituted → 24 UDP + Anteisoheptadecanoyllipoteichoic acid (n=24), linked, glucose substituted  (cytosol)

343. isotetradecanoyl-lipoteichoic acid synthesis (n=24), linked, unsubstituted (rxn10294), EC 2.7.8.12
   24 CDPglycerol + Diglucosyl-1,2 diisotetradecanoylglycerol → 24 CMP + Isotetradecanoyllipoteichoic acid (n=24), linked, unsubstituted  (cytosol)

344. isotetradecanoyl-lipoteichoic acid synthesis (n=24), linked, glucose substituted (rxn10303), EC 2.4.1.52
   24 UDP-glucose + Isotetradecanoyllipoteichoic acid (n=24), linked, unsubstituted → 24 UDP + Isotetradecanoyllipoteichoic acid (n=24), linked, glucose substituted  (cytosol)

345. isopentadecanoyl-lipoteichoic acid synthesis (n=24), linked, unsubstituted (rxn10295), EC 2.7.8.12
   24 CDPglycerol + Diglucosyl-1,2 diisopentadecanoylglycerol → 24 CMP + Isopentadecanoyllipoteichoic acid (n=24), linked, unsubstituted  (cytosol)

346. isopentadecanoyl-lipoteichoic acid synthesis (n=24), linked, glucose substituted (rxn10304), EC 2.4.1.52
   24 UDP-glucose + Isopentadecanoyllipoteichoic acid (n=24), linked, unsubstituted → 24 UDP + Isopentadecanoyllipoteichoic acid (n=24), linked, glucose substituted  (cytosol)

347. anteisopentadecanoyl-lipoteichoic acid synthesis (n=24), linked, unsubstituted (rxn10296), EC 2.7.8.12
   24 CDPglycerol + Diglucosyl-1,2 dianteisopentadecanoylglycerol → 24 CMP + Anteisopentadecanoyllipoteichoic acid (n=24), linked, unsubstituted  (cytosol)

348. anteisopentadecanoyl-lipoteichoic acid synthesis (n=24), linked, glucose substituted (rxn10305), EC 2.4.1.52
   24 UDP-glucose + Anteisopentadecanoyllipoteichoic acid (n=24), linked, unsubstituted → 24 UDP + Anteisopentadecanoyllipoteichoic acid (n=24), linked, glucose substituted  (cytosol)

349. isohexadecanoyl-lipoteichoic acid synthesis (n=24), linked, unsubstituted (rxn10297), EC 2.7.8.12
   24 CDPglycerol + Diglucosyl-1,2 diisohexadecanoylglycerol → 24 CMP + Isohexadecanoyllipoteichoic acid (n=24), linked, unsubstituted  (cytosol)

350. isohexadecanoyl-lipoteichoic acid synthesis (n=24), linked, glucose substituted (rxn10306), EC 2.4.1.52
   24 UDP-glucose + Isohexadecanoyllipoteichoic acid (n=24), linked, unsubstituted → 24 UDP + Isohexadecanoyllipoteichoic acid (n=24), linked, glucose substituted  (cytosol)

351. fatty-acid--CoA ligase (Iso-C14:0) (rxn10404), EC 6.2.1.3
   ATP + CoA + H+ + fa1 → PPi + AMP + Iso-C14:0 CoA  (cytosol)

352. fatty-acid--CoA ligase (anteiso-C15:0) (rxn10405), EC 6.2.1.3
   ATP + CoA + H+ + fa4 → PPi + AMP + Anteiso-C15:0 CoA  (cytosol)

353. fatty-acid--CoA ligase (Iso-C15:0) (rxn10406), EC 6.2.1.3
   ATP + CoA + H+ + fa3 → PPi + AMP + Iso-C15:0 CoA  (cytosol)

354. fatty-acid--CoA ligase (Iso-C16:0) (rxn10407), EC 6.2.1.3
   ATP + CoA + H+ + fa6 → PPi + AMP + Iso-C16:0 CoA  (cytosol)

355. fatty-acid--CoA ligase (anteiso-C17:0) (rxn10408), EC 6.2.1.3
   ATP + CoA + H+ + fa12 → PPi + AMP + Anteiso-C17:0 CoA  (cytosol)

356. fatty-acid--CoA ligase (Iso-C17:0) (rxn10409), EC 6.2.1.3
   ATP + CoA + H+ + fa11 → PPi + AMP + Iso-C17:0 CoA  (cytosol)

357. S-Adenosyl-L-methionine:tRNA (guanine-N1-)-methyltransferase (rxn11548), EC 2.1.1.31
   S-Adenosyl-L-methionine + tRNA guanine → S-Adenosyl-homocysteine + H+ + tRNA containing N1-methylguanine  (cytosol)

358. S-Adenosyl-L-methionine:tRNA (guanine-N7-)-methyltransferase (rxn11550), EC 2.1.1.33
   S-Adenosyl-L-methionine + tRNA guanine → S-Adenosyl-homocysteine + tRNA containing N7-methylguanine  (cytosol)

359. 4-(phosphonooxy)threonine:NAD oxidoreductase (rxn11663), EC 1.1.1.262
   NAD + 4-(Phosphonooxy)-threonine ⇌ NADH + CO2 + 3-Amino-2-oxopropyl phosphate  (cytosol)

360. ferrochelatase (rxn12218)
   Fe2+ + Protoporphyrin ⇌ Heme + 2 H+  (cytosol)

361. Peptidoglycan subunit synthesis (rxn13936)
   2 Undecaprenyl-diphospho-N-acetylmuramoyl--N-acetylglucosamine-L-ala-D-glu-meso-2-6-diaminopimeloyl-D-ala-D-ala → 2 H+ + 2 Bactoprenyl diphosphate + two linked disacharide pentapeptide murein units (uncrosslinked, middle of chain)  (cytosol)

362. [enzyme]-S-sulfanylcysteine:tRNA-uridine sulfurtransferase(ATP-hydrolysing) (rxn14132), EC 2.8.1.4
   ATP + tRNA uridine + C15812 ⇌ PPi + AMP + C15811 + tRNA containing s2U  (cytosol)

363. ATP:[protein]-L-tyrosine O-phosphotransferase (receptor-type) (rxn06181), EC 2.7.10.1, 2.7.10.2, 2.7.12.1, 2.7.12.2
   ATP + Protein tyrosine → ADP + Protein tyrosine phosphate  (cytosol)

364. Protein-tyrosine-phosphate phosphohydrolase (rxn06182), EC 3.1.3.48
   H2O + Protein tyrosine phosphate → Phosphate + H+ + Protein tyrosine  (cytosol)